EMBL GEMs Thauera chlorobenzoica 3CB1: Transport, extracellular
Organism: Thauera chlorobenzoica 3CB1
21 reactions and 16 genes.
The model file names no subsystems; reactions are grouped by the subsystem or pathway that their identifiers have in BiGG, VMH, KEGG or MetaCyc, so a group may be only a fragment of its pathway.

1. Acetaldehyde reversible transport
   Acetaldehyde [extracellular space] <=> Acetaldehyde [cytosol]
   Genes: none (spontaneous)

2. L alanine reversible transport via proton symport
   L-Alanine [extracellular space] + H+ [extracellular space] <=> L-Alanine [cytosol] + H+ [cytosol]
   Genes: WP_075147936.1

3. Benzoate transport (diffusion)
   Benzoate [extracellular space] <=> Benzoate [cytosol]
   Genes: none (spontaneous)

4. Lysine/Cadaverine antiporter
   1,5-Diaminopentane [cytosol] + H+ [extracellular space] + L-Lysine [extracellular space] => H+ [cytosol] + L-Lysine [cytosol] + 1,5-Diaminopentane [extracellular space]

5. CO2 transporter via diffusion
   CO2 [extracellular space] <=> CO2 [cytosol]
   Genes: none (spontaneous)

6. Ethanolamine transport via diffusion  extracellular
   Ethanolamine [extracellular space] <=> Ethanolamine [cytosol]

7. H2O transport via diffusion
   H2O [extracellular space] <=> H2O [cytosol]
   Genes: none (spontaneous)

8. H2St
   Hydrogen sulfide [extracellular space] <=> Hydrogen sulfide [cytosol]
   Genes: none (spontaneous)

9. Potassium reversible transport  via proton symport
   H+ [extracellular space] + Potassium [extracellular space] => H+ [cytosol] + Potassium [cytosol]
   Genes: WP_075148236.1 or WP_075149478.1

10. Sodium proton antiporter  HNA is 11
   Sodium [cytosol] + H+ [extracellular space] => H+ [cytosol] + Sodium [extracellular space]
   Genes: WP_075147252.1 or WP_075147253.1 or WP_075147255.1 or WP_075147256.1 or WP_075147257.1 or WP_075147263.1

11. Ammonia reversible transport
   Ammonium [extracellular space] <=> Ammonium [cytosol]
   Genes: WP_075149623.1 (can also be spontaneous)

12. NO transport (diffusion)
   Nitric oxide [extracellular space] <=> Nitric oxide [cytosol]

13. O2 transport  diffusion
   O2 [extracellular space] <=> O2 [cytosol]
   Genes: none (spontaneous)

14. Phosphate reversible transport via symport
   H+ [extracellular space] + Phosphate [extracellular space] <=> H+ [cytosol] + Phosphate [cytosol]
   Genes: WP_075148436.1 or WP_075149212.1

15. L proline reversible transport via proton symport
   H+ [extracellular space] + L-Proline [extracellular space] <=> H+ [cytosol] + L-Proline [cytosol]
   Genes: WP_075147880.1

16. Putrescine transport in via proton symport, reversible
   H+ [extracellular space] + Putrescine [extracellular space] => H+ [cytosol] + Putrescine [cytosol]

17. L-serine via sodium symport
   Sodium [extracellular space] + L-Serine [extracellular space] => Sodium [cytosol] + L-Serine [cytosol]
   Genes: WP_075148519.1

18. SO4t4 2
   2 Sodium [extracellular space] + Sulfate [extracellular space] => 2 Sodium [cytosol] + Sulfate [cytosol]
   Genes: WP_075148580.1

19. Spermidine transport out via proton antiport
   Spermidine [cytosol] + H+ [extracellular space] => H+ [cytosol] + Spermidine [extracellular space]
   Genes: WP_075149661.1

20. L-threonine  via sodium symport
   Sodium [extracellular space] + L-Threonine [extracellular space] => Sodium [cytosol] + L-Threonine [cytosol]
   Genes: WP_075148519.1

21. Xanthosine transport in via proton symport
   H+ [extracellular space] + Xanthosine [extracellular space] <=> H+ [cytosol] + Xanthosine [cytosol]